Organism: Vibrio hangzhouensis. Proteins placed by automatic annotation (unreviewed entries).

Sub-pathway: L-ornithine from N(2)-acetyl-L-ornithine (linear)
Step 1 of 1: acetylornithine deacetylase (EC 3.5.1.16). Genes: argE (SAMN04488244_12563, A0A1H6BTK1)
  N(2)-acetyl-L-ornithine + H2O = L-ornithine + acetate [RHEA:15941]

Sub-pathway: N(2)-acetyl-L-ornithine from L-glutamate
Step 1 of 4: amino-acid N-acetyltransferase (EC 2.3.1.1). Genes: argA (SAMN04488244_11970, A0A1H6B5C0)
  L-glutamate + acetyl-CoA = N-acetyl-L-glutamate + CoA + H(+) [RHEA:24292]
Step 2 of 4: acetylglutamate kinase (EC 2.7.2.8). Genes: argB (SAMN04488244_12561, A0A1H6BTH6)
  N-acetyl-L-glutamate + ATP = N-acetyl-L-glutamyl 5-phosphate + ADP [RHEA:14629]
Step 3 of 4: N-acetyl-gamma-glutamyl-phosphate reductase (EC 1.2.1.38). Genes: argC (SAMN04488244_12562, A0A1H6BTI8)
  N-acetyl-L-glutamate 5-semialdehyde + phosphate + NADP(+) = N-acetyl-L-glutamyl 5-phosphate + NADPH + H(+) [RHEA:21588]
Step 4 of 4: acetylornithine transaminase (EC 2.6.1.11). Genes: argD (SAMN04488244_12540, A0A1H6BSP5)
  N(2)-acetyl-L-ornithine + 2-oxoglutarate = N-acetyl-L-glutamate 5-semialdehyde + L-glutamate [RHEA:18049]

Sub-pathway: carbamoyl phosphate from bicarbonate
Step 1 of 1: carbamoyl-phosphate synthase (glutamine-hydrolyzing) (EC 6.3.5.5). Genes: carA (SAMN04488244_107121, A0A1H5XMT9)
  hydrogencarbonate + L-glutamine + 2 ATP + H2O = carbamoyl phosphate + L-glutamate + 2 ADP + phosphate + 2 H(+) [RHEA:18633]
  L-glutamine + H2O = L-glutamate + NH4(+) [RHEA:15889]
Step 1 of 1: carbamoyl-phosphate synthase (glutamine-hydrolyzing) (EC 6.3.5.5); carbamoyl-phosphate synthase (ammonia) (EC 6.3.4.16). Genes: carB (SAMN04488244_107122, A0A1H5XM38)
  hydrogencarbonate + L-glutamine + 2 ATP + H2O = carbamoyl phosphate + L-glutamate + 2 ADP + phosphate + 2 H(+) [RHEA:18633]
  hydrogencarbonate + NH4(+) + 2 ATP = carbamoyl phosphate + 2 ADP + phosphate + 2 H(+) [RHEA:18029]

Sub-pathway: L-arginine from L-ornithine and carbamoyl phosphate
Step 2 of 3: argininosuccinate synthase (EC 6.3.4.5). Genes: argG (SAMN04488244_12560, A0A1H6BTH1)
  L-citrulline + L-aspartate + ATP = 2-(N(omega)-L-arginino)succinate + AMP + diphosphate + H(+) [RHEA:10932]
Step 3 of 3: argininosuccinate lyase (EC 4.3.2.1). Genes: argH (SAMN04488244_12559, A0A1H6BU15)
  2-(N(omega)-L-arginino)succinate = fumarate + L-arginine [RHEA:24020]

Not placed at a step:
Other members. Genes: argR (SAMN04488244_10357, A0A1H5UAD1), argR (SAMN04488244_11139, A0A1H5Z9A3)

Pathway: L-arginine biosynthesis (amino-acid biosynthesis) in Vibrio hangzhouensis.
